Nitrogen metabolism - Zobellella denitrificans
KEGG pathway zdf00910
Organism: Zobellella denitrificans (Prokaryotes > Bacteria > other Gammaproteobacteria > Zobellella)
Genes are placed on KEGG's reference pathway by orthology. The organism may not use every step.
Class: Metabolism > Energy metabolism

The biological process of the nitrogen cycle is a complex interplay among different microorganisms catalyzing different reactions, where nitrogen is found in various oxidation states ranging from +5 in nitrate to -3 in ammonia. The core nitrogen cycle involves four reduction pathways and two oxidation pathways. Nitrogen fixation is the process of reducing atmospheric molecular nitrogen to ammonia, a biologically useful reduced form incorporated into amino acids and other vital compounds. The ability of fixing atmospheric nitrogen by the nitrogenase enzyme complex is present in restricted prokaryotes (diazotrophs). The other reduction pathways are assimilatory nitrate reduction and dissimilatory nitrate reduction both for conversion to ammonia, and denitrification. Denitrification is a respiration in which nitrate or nitrite is reduced as a terminal electron acceptor under low oxygen or anoxic conditions, producing gaseous nitrogen compounds (N2, NO and N2O) to the atmosphere. The two oxidation pathways are nitrification and anaerobic ammonium oxidation (anammox). Nitrification is the oxidation of ammonia (NH3) with oxygen into nitrite followed by the oxidation of nitrite into nitrate. The first step is performed by ammonia-oxidizing microorganisms (e.g., Nitrosomonas and Nitrosococcus) and the second step by nitrite-oxidizing microorganisms (e.g., Nitrobacter). Anammox is a biochemical process of oxidizing ammonium (NH4+) into dinitrogen gas (N2) using nitrite as an electron acceptor. It occurs in the anammoxosome, a membrane bound compartment inside the cytoplasm, of anammox bacteria (e.g., Planctomycetes).

Dissimilatory nitrate reduction, nitrate => ammonia (module M00530, complete in this genome):
Step 1: Nitrate => Nitrite. Nitrite + Acceptor + H2O <=> Nitrate + Reduced acceptor (R00798, EC 1.7.99.-). Catalysed by assimilatory nitrate reductase catalytic subunit: AN401_02065; nitrate reductase (cytochrome): AN401_11350; nitrate reductase (cytochrome), electron transfer subunit: AN401_11335. Alternatively: 2 Ferrocytochrome + Nitrate <=> 2 Ferricytochrome + Nitrite + H2O (R03071, EC 1.9.6.1). Catalysed by nitrate reductase (cytochrome): AN401_11350.
Step 2: Nitrite => Ammonia. Ammonia + 3 NAD+ + 2 H2O <=> Nitrite + 3 NADH + 3 H+ (R00787, EC 1.7.1.15). Catalysed by nitrite reductase (NADH) large subunit: AN401_02050; nitrite reductase (NADH) small subunit: AN401_02045.

Denitrification, nitrate => nitrogen (module M00529, partly present):
Step 1: Nitrate <=> Nitrite. Reaction R00798 (AN401_02065, AN401_11350, AN401_11335), as in step 1 of module M00530.
* Alternative to step 1: Nitrate => Nitrite. Reaction R03071 (AN401_11350), as in step 1 of module M00530.
Step 2: Nitrite => Nitric oxide. Nitric oxide + H2O + Ferricytochrome c <=> Nitrite + Ferrocytochrome c + H+ (R00783, EC 1.7.2.1). Catalysed by nitrite reductase (NO-forming): AN401_05960. Alternatively: Nitric oxide + H2O + Oxidized azurin <=> Nitrite + Reduced azurin + H+ (R00785, EC 1.7.2.1). Catalysed by nitrite reductase (NO-forming): AN401_05960.
Step 3: Nitric oxide => Nitrous oxide. 2 Nitric oxide + 2 Ferrocytochrome c + 2 H+ <=> Nitrous oxide + 2 Ferricytochrome c + H2O (R00294, EC 1.7.2.5). Catalysed by nitric oxide reductase subunit B: AN401_17215.
Step 4: Nitrous oxide => Nitrogen. Nitrogen + 2 Ferricytochrome c + H2O <=> Nitrous oxide + 2 Ferrocytochrome c + 2 H+ (R02804, EC 1.7.2.4). Catalysed by nitrous-oxide reductase: AN401_17685.

Further reactions:
* Ammonia => L-Glutamine. ATP + L-Glutamate + Ammonia <=> ADP + Orthophosphate + L-Glutamine (R00253, EC 6.3.1.2). Catalysed by glutamine synthetase: AN401_11285, AN401_11290, AN401_16815, glnA (AN401_18595).
* L-Glutamate <=> Ammonia. L-Glutamate + NAD+ + H2O <=> 2-Oxoglutarate + Ammonia + NADH + H+ (R00243, EC 1.4.1.2, 1.4.1.3). Catalysed by glutamate dehydrogenase (NAD(P)+): AN401_08470; glutamate dehydrogenase: AN401_09000.
* L-Glutamate <=> Ammonia. L-Glutamate + NADP+ + H2O <=> 2-Oxoglutarate + Ammonia + NADPH + H+ (R00248, EC 1.4.1.13, 1.4.1.3, 1.4.1.4). Catalysed by glutamate dehydrogenase (NAD(P)+): AN401_08470; glutamate dehydrogenase (NADP+): AN401_19135; glutamate synthase (NADPH) large chain: gltB (AN401_01485); glutamate synthase (NADPH) small chain: AN401_01480.
* L-Glutamine => L-Glutamate. 2 L-Glutamate + NADP+ <=> L-Glutamine + 2-Oxoglutarate + NADPH + H+ (R00114, EC 1.4.1.13). Catalysed by glutamate synthase (NADPH) large chain: gltB; glutamate synthase (NADPH) small chain: AN401_01480.
* CO2 => HCO3-. HCO3- + H+ <=> CO2 + H2O (R10092, EC 4.2.1.1). Catalysed by carbonic anhydrase: AN401_18290.

Other genes on the map:
* AN401_17355: MFS transporter [K02575]
* AN401_02105: bicarbonate-binding protein [K15576]
* AN401_02060: hypothetical protein [K15577]
* AN401_02100: ABC transporter permease [K15577]
* AN401_02095: hypothetical protein [K15578; EC 7.3.2.4]

Modules complete in this genome:
* Dissimilatory nitrate reduction, nitrate => ammonia (M00530)
